L-methionine biosynthesis via salvage pathway in Bacillus aerolatus

Class: Amino-acid biosynthesis. Proteins placed by automatic annotation (unreviewed entries).

Sub-pathway: S-methyl-5-thio-alpha-D-ribose 1-phosphate from S-methyl-5'-thioadenosine (hydrolase route)
Step 1 of 2: adenosylhomocysteine nucleosidase (EC 3.2.2.9); methylthioadenosine nucleosidase (EC 3.2.2.16). Genes: mtnN (F9802_00645, A0A6I1FZ85)
  S-methyl-5'-thioadenosine + H2O = 5-(methylsulfanyl)-D-ribose + adenine [RHEA:13617]
  S-adenosyl-L-homocysteine + H2O = S-(5-deoxy-D-ribos-5-yl)-L-homocysteine + adenine [RHEA:17805]
  5'-deoxyadenosine + H2O = 5-deoxy-D-ribose + adenine [RHEA:29859]
